AMP biosynthesis via salvage pathway in Rheinheimera lutimaris

Class: Purine metabolism. Proteins placed by automatic annotation (unreviewed entries).

Sub-pathway: AMP from ADP
Step 1 of 1: adenylate kinase (EC 2.7.4.3). Genes: adk (HRH59_08930, A0A7Y5EHQ5)
  AMP + ATP = 2 ADP [RHEA:12973]

Sub-pathway: AMP from adenine
Step 1 of 1: adenine phosphoribosyltransferase (EC 2.4.2.7). Genes: apt (HRH59_08905, A0A7Y5ARE2)
  AMP + diphosphate = 5-phospho-alpha-D-ribose 1-diphosphate + adenine [RHEA:16609]
